Atrazine degradation in Photorhabdus luminescens subsp. laumondii (strain TT01)
Subsystem of Path2Models BMID000000141690, a genome-scale metabolic model of Photorhabdus luminescens subsp. laumondii (strain TT01). It holds 1 reaction and 3 genes.
The model assigns no subsystems; reactions are grouped by the KEGG pathway of their KEGG reaction, so a group may be only a fragment of its pathway. Arrows are two-way because the pipeline did not curate directions.

1. Urea amidohydrolase (MNXR5297_i), EC 3.5.1.5
   2 H(+) + urea + H2O <=> CO(2) + 2 NH4(+)  (intracellular)
   Genes: plu2171 or plu2172 or plu2173